A KEGG organism pathway
Organism: Desulfitobacterium nosdiversum (Prokaryotes > Bacteria > Clostridia > Desulfitobacterium)
Genes are placed on KEGG's reference pathway by orthology. The organism may not use every step.
Only part of this genome's gene assignments is listed here.

## Reactions
  L-Methionine => S-Adenosyl-L-methionine. Orthophosphate + Diphosphate + S-Adenosyl-L-methionine <=> ATP + L-Methionine + H2O (R00177, EC 2.5.1.6). Catalysed by S-adenosylmethionine synthetase: metK (ACHOLT_08190).
  S-Adenosyl-L-methionine => S-Adenosylmethioninamine. S-Adenosyl-L-methionine + H+ <=> S-Adenosylmethioninamine + CO2 (R00178, EC 4.1.1.50). Catalysed by S-adenosylmethionine decarboxylase: speD (ACHOLT_10925), speD (ACHOLT_12745).
  S-Adenosylmethioninamine => 5'-Methylthioadenosine. S-Adenosylmethioninamine + Putrescine <=> 5'-Methylthioadenosine + Spermidine (R01920, EC 2.5.1.16). Catalysed by spermidine synthase: speE (ACHOLT_03195).
  S-Methyl-5-thio-D-ribose 1-phosphate <=> S-Methyl-5-thio-D-ribulose 1-phosphate (R04420, EC 5.3.1.23). Catalysed by methylthioribose-1-phosphate isomerase: mtnA (ACHOLT_08505).
  L-Aspartate => 4-Phospho-L-aspartate. ATP + L-Aspartate <=> ADP + 4-Phospho-L-aspartate (R00480, EC 2.7.2.4). Catalysed by aspartate kinase: dapG (ACHOLT_09055).
  O-Phospho-L-serine <=> 3-Phosphonooxypyruvate. O-Phospho-L-serine + 2-Oxoglutarate <=> 3-Phosphonooxypyruvate + L-Glutamate (R04173, EC 2.6.1.52). Catalysed by phosphoserine aminotransferase: serC (ACHOLT_05195).

Name of this pathway: Cysteine and methionine metabolism - Desulfitobacterium nosdiversum
KEGG pathway dns00270
Class: Metabolism > Amino acid metabolism
